# A0A8I6A9E5
Organism: Rattus norvegicus (translated from human by orthology)
Evidence: text mining, prediction, high-throughput screens or automatic expansion of pathway diagrams; not curated as such by hand
Identifier: A0A8I6A9E5

Text-mined or predicted regulation:
- Transcription factors without a cited paper, each regulates transcription of A0A8I6A9E5: A0A0G2K7Q3, E2f5, Nfya, Nfyb [ReMap, DoRothEA confidence D]; A0A8I5ZMQ8, Egr1, Ets1, Fos, Foxa1, Gata3, Hnf4a [PAZAR, DoRothEA confidence D]